Organism: Erysiphe pulchra. Proteins placed by automatic annotation (unreviewed entries).

Sub-pathway: acetoacetate from (S)-3-hydroxy-3-methylglutaryl-CoA
Step 1 of 1: hydroxymethylglutaryl-CoA lyase (EC 4.1.3.4). Genes: EPUL_002073 (A0A2S4PR95)
  (3S)-3-hydroxy-3-methylglutaryl-CoA = acetoacetate + acetyl-CoA [RHEA:24404]

Pathway: (S)-3-hydroxy-3-methylglutaryl-CoA degradation (metabolic intermediate metabolism) in Erysiphe pulchra.
